RSPH3
Organism: Homo sapiens
Evidence: text mining, prediction, high-throughput screens or automatic expansion of pathway diagrams; not curated as such by hand
Identifier: Q86UC2
Protein name: Radial spoke head protein 3 homolog

Text-mined or predicted regulation:
Transcription factors without a cited paper, each regulates transcription of RSPH3: CTCF, E2F4, EGR1, ETS1, FOXP1, HNF4A, MITF, TFAP2C, VDR, ZNF263 [PAZAR, DoRothEA confidence D]; TEAD2 [ReMap, DoRothEA confidence D]